One subsystem of EMBL GEMs Ferrimonas futtsuensis DSM 18154, a genome-scale metabolic model of Ferrimonas futtsuensis DSM 18154: 4 reactions and 2 genes.
The model file names no subsystems; reactions are grouped by the subsystem or pathway that their identifiers have in BiGG, VMH, KEGG or MetaCyc, so a group may be only a fragment of its pathway.

1. Acetyl CoA C acyltransferase  decanoyl CoA, EC 2.3.1.16
   Acetyl-CoA + Decanoyl CoA <=> 3-Oxododecanoyl-CoA + Coenzyme A  (cytosol)

2. Acetyl CoA C acyltransferase  dodecanoyl CoA
   Acetyl-CoA + Dodecanoyl CoA n C120CoA <=> 3-Oxotetradecanoyl-CoA + Coenzyme A  (cytosol)

3. Acyl CoA dehydrogenase  decanoyl CoA, EC 1.1.1, 1.3.99.3
   Nicotinamide adenine dinucleotide + Decanoyl CoA <=> Trans-Dec-2-enoyl-CoA + H+ + Nicotinamide adenine dinucleotide - reduced  (cytosol)
   Genes: WP_028108930.1 or WP_028110769.1

4. Acyl CoA dehydrogenase  dodecanoyl CoA
   Nicotinamide adenine dinucleotide + Dodecanoyl CoA n C120CoA <=> H+ + Nicotinamide adenine dinucleotide - reduced + Trans Dodec 2 enoyl CoA  (cytosol)
   Genes: WP_028108930.1 or WP_028110769.1

Genes: WP_028108930.1, WP_028110769.1

Subsystem: Lipids